# Cell wall organisation > hemicellulose > xylan > modification and degradation > glucuronoxylan 4-O-methyltransferase

Organism: Helianthus annuus
Source: MapMan bin assignment (PLAZA 5.0)

Genes assigned to this bin (2):
- HanXRQChr04g0102691
- HanXRQChr03g0068061

Identifier: 21.2.2.2.3
Parent bin: Cell wall organisation > hemicellulose > xylan > modification and degradation
